L-arginine biosynthesis in Bifidobacterium hapali

Class: Amino-acid biosynthesis. Proteins placed by automatic annotation (unreviewed entries).

Sub-pathway: N(2)-acetyl-L-ornithine from L-glutamate
Step 1 of 4: amino-acid N-acetyltransferase (EC 2.3.1.1); glutamate N-acetyltransferase (EC 2.3.1.35). Genes: argJ (BHAP_0733, A0A261G0L7)
  L-glutamate + acetyl-CoA = N-acetyl-L-glutamate + CoA + H(+) [RHEA:24292]
  N(2)-acetyl-L-ornithine + L-glutamate = N-acetyl-L-glutamate + L-ornithine [RHEA:15349]
Step 2 of 4: acetylglutamate kinase (EC 2.7.2.8). Genes: argB (BHAP_0732, A0A261G1C8)
  N-acetyl-L-glutamate + ATP = N-acetyl-L-glutamyl 5-phosphate + ADP [RHEA:14629]
Step 3 of 4: N-acetyl-gamma-glutamyl-phosphate reductase (EC 1.2.1.38). Genes: argC (BHAP_0734, A0A261G166)
  N-acetyl-L-glutamate 5-semialdehyde + phosphate + NADP(+) = N-acetyl-L-glutamyl 5-phosphate + NADPH + H(+) [RHEA:21588]
Step 4 of 4: acetylornithine transaminase (EC 2.6.1.11). Genes: argD (BHAP_0731, A0A261G0L3)
  N(2)-acetyl-L-ornithine + 2-oxoglutarate = N-acetyl-L-glutamate 5-semialdehyde + L-glutamate [RHEA:18049]

Sub-pathway: carbamoyl phosphate from bicarbonate
Step 1 of 1: carbamoyl-phosphate synthase (glutamine-hydrolyzing) (EC 6.3.5.5). Genes: carA (BHAP_1514, A0A261FXH8)
  hydrogencarbonate + L-glutamine + 2 ATP + H2O = carbamoyl phosphate + L-glutamate + 2 ADP + phosphate + 2 H(+) [RHEA:18633]
  L-glutamine + H2O = L-glutamate + NH4(+) [RHEA:15889]
Step 1 of 1: carbamoyl-phosphate synthase (glutamine-hydrolyzing) (EC 6.3.5.5); carbamoyl-phosphate synthase (ammonia) (EC 6.3.4.16). Genes: carB (BHAP_1515, A0A261FXI4)
  hydrogencarbonate + L-glutamine + 2 ATP + H2O = carbamoyl phosphate + L-glutamate + 2 ADP + phosphate + 2 H(+) [RHEA:18633]
  hydrogencarbonate + NH4(+) + 2 ATP = carbamoyl phosphate + 2 ADP + phosphate + 2 H(+) [RHEA:18029]

Sub-pathway: L-arginine from L-ornithine and carbamoyl phosphate
Step 2 of 3: argininosuccinate synthase (EC 6.3.4.5). Genes: argG (BHAP_0728, A0A261G0M6)
  L-citrulline + L-aspartate + ATP = 2-(N(omega)-L-arginino)succinate + AMP + diphosphate + H(+) [RHEA:10932]
Step 3 of 3: argininosuccinate lyase (EC 4.3.2.1). Genes: argH (BHAP_1983, A0A261FUM2)
  2-(N(omega)-L-arginino)succinate = fumarate + L-arginine [RHEA:24020]

Not placed at a step:
Other members. Genes: argR (BHAP_0729, A0A261G0N4)
